Isopentenyl diphosphate biosynthesis via DXP pathway in Shimwellia blattae DSM 4481 = NBRC 105725

Class: Isoprenoid biosynthesis. Proteins placed by automatic annotation (unreviewed entries).

Sub-pathway: isopentenyl diphosphate from 1-deoxy-D-xylulose 5-phosphate
Step 1 of 6: 1-deoxy-D-xylulose-5-phosphate reductoisomerase (EC 1.1.1.267). Genes: dxr (EBL_c31920, I2BCK1)
  2-C-methyl-D-erythritol 4-phosphate + NADP(+) = 1-deoxy-D-xylulose 5-phosphate + NADPH + H(+) [RHEA:13717]
Step 2 of 6: 2-C-methyl-D-erythritol 4-phosphate cytidylyltransferase (EC 2.7.7.60). Genes: ispD (EBL_c08670, I2B633)
  2-C-methyl-D-erythritol 4-phosphate + CTP + H(+) = 4-CDP-2-C-methyl-D-erythritol + diphosphate [RHEA:13429]
Step 3 of 6: 4-(cytidine 5'-diphospho)-2-C-methyl-D-erythritol kinase (EC 2.7.1.148). Genes: ispE (EBL_c18720, I2B8W2)
  4-CDP-2-C-methyl-D-erythritol + ATP = 4-CDP-2-C-methyl-D-erythritol 2-phosphate + ADP + H(+) [RHEA:18437]
Step 4 of 6: 2-C-methyl-D-erythritol 2,4-cyclodiphosphate synthase (EC 4.6.1.12). Genes: ispF (EBL_c08680, I2B634)
  4-CDP-2-C-methyl-D-erythritol 2-phosphate = 2-C-methyl-D-erythritol 2,4-cyclic diphosphate + CMP [RHEA:23864]
Step 5 of 6: (E)-4-hydroxy-3-methylbut-2-enyl-diphosphate synthase (flavodoxin) (EC 1.17.7.3). Genes: gcpE (EBL_c10410, I2B6J7)
  (2E)-4-hydroxy-3-methylbut-2-enyl diphosphate + oxidized [flavodoxin] + H2O + 2 H(+) = 2-C-methyl-D-erythritol 2,4-cyclic diphosphate + reduced [flavodoxin] [RHEA:43604]
Step 6 of 6: 4-hydroxy-3-methylbut-2-enyl diphosphate reductase (EC 1.17.7.4). Genes: ispH (EBL_c33290, I2BCY8)
  isopentenyl diphosphate + 2 oxidized [2Fe-2S]-[ferredoxin] + H2O = (2E)-4-hydroxy-3-methylbut-2-enyl diphosphate + 2 reduced [2Fe-2S]-[ferredoxin] + 2 H(+) [RHEA:24488]
  dimethylallyl diphosphate + 2 oxidized [2Fe-2S]-[ferredoxin] + H2O = (2E)-4-hydroxy-3-methylbut-2-enyl diphosphate + 2 reduced [2Fe-2S]-[ferredoxin] + 2 H(+) [RHEA:24825]
